RNA processing > pre-mRNA splicing > spliceosome assembly and disassembly > Intron-Lariat Spliceosome (ILS) complex > component ILP1
Asparagus officinalis, MapMan bin assignment (PLAZA 5.0)

Identifier: 16.2.7.3.1
Parent bin: RNA processing > pre-mRNA splicing > spliceosome assembly and disassembly > Intron-Lariat Spliceosome (ILS) complex

Genes assigned to this bin (2):
- evm.TU.AsparagusV1_06.95.V1.1
- evm.TU.AsparagusV1_06.94.V1.1
